Organism: Nocardia aurantia. Proteins placed by automatic annotation (unreviewed entries).

Member: D-alanine--D-alanine ligase (EC 6.3.2.4). Genes: ddl (NRB56_52730, A0A7K0DV79)
  2 D-alanine + ATP = D-alanyl-D-alanine + ADP + phosphate + H(+) [RHEA:11224]
Member: UDP-N-acetylmuramate dehydrogenase (EC 1.3.1.98). Genes: murB (NRB56_57630, A0A7K0DWR5)
  UDP-N-acetyl-alpha-D-muramate + NADP(+) = UDP-N-acetyl-3-O-(1-carboxyvinyl)-alpha-D-glucosamine + NADPH + H(+) [RHEA:12248]
Member: UDP-N-acetylmuramoyl-L-alanine--D-glutamate ligase (EC 6.3.2.9). Genes: murD_1 (NRB56_11160, A0A7K0DIM4)
  UDP-N-acetyl-alpha-D-muramoyl-L-alanine + D-glutamate + ATP = UDP-N-acetyl-alpha-D-muramoyl-L-alanyl-D-glutamate + ADP + phosphate + H(+) [RHEA:16429]
Member: UDP-N-acetylglucosamine 1-carboxyvinyltransferase (EC 2.5.1.7). Genes: murA (NRB56_56690, A0A7K0DXL0)
  phosphoenolpyruvate + UDP-N-acetyl-alpha-D-glucosamine = UDP-N-acetyl-3-O-(1-carboxyvinyl)-alpha-D-glucosamine + phosphate [RHEA:18681]
Member: UDP-N-acetylmuramate--L-alanine ligase (EC 6.3.2.8). Genes: murC (NRB56_11130, A0A7K0DIB6)
  UDP-N-acetyl-alpha-D-muramate + L-alanine + ATP = UDP-N-acetyl-alpha-D-muramoyl-L-alanine + ADP + phosphate + H(+) [RHEA:23372]
Member: UDP-N-acetylmuramoyl-L-alanyl-D-glutamate--2,6-diaminopimelate ligase (EC 6.3.2.13). Genes: murE (NRB56_11190, A0A7K0DK12)
  UDP-N-acetyl-alpha-D-muramoyl-L-alanyl-D-glutamate + meso-2,6-diaminopimelate + ATP = UDP-N-acetyl-alpha-D-muramoyl-L-alanyl-gamma-D-glutamyl-meso-2,6-diaminopimelate + ADP + phosphate + H(+) [RHEA:23676]
Member: peptidoglycan glycosyltransferase (EC 2.4.99.28). Genes: ftsW (NRB56_11150, A0A7K0DIT0)
  [GlcNAc-(1->4)-Mur2Ac(oyl-L-Ala-gamma-D-Glu-L-Lys-D-Ala-D-Ala)](n)-di-trans,octa-cis-undecaprenyl diphosphate + beta-D-GlcNAc-(1->4)-Mur2Ac(oyl-L-Ala-gamma-D-Glu-L-Lys-D-Ala-D-Ala)-di-trans,octa-cis-undecaprenyl diphosphate = [GlcNAc-(1->4)-Mur2Ac(oyl-L-Ala-gamma-D-Glu-L-Lys-D-Ala-D-Ala)](n+1)-di-trans,octa-cis-undecaprenyl diphosphate + di-trans,octa-cis-undecaprenyl diphosphate + H(+) [RHEA:23708]
Member: UDP-N-acetylmuramoyl-tripeptide--D-alanyl-D-alanine ligase (EC 6.3.2.10). Genes: murF (NRB56_11180, A0A7K0DJ07)
  D-alanyl-D-alanine + UDP-N-acetyl-alpha-D-muramoyl-L-alanyl-gamma-D-glutamyl-meso-2,6-diaminopimelate + ATP = UDP-N-acetyl-alpha-D-muramoyl-L-alanyl-gamma-D-glutamyl-meso-2,6-diaminopimeloyl-D-alanyl-D-alanine + ADP + phosphate + H(+) [RHEA:28374]
Member: phospho-N-acetylmuramoyl-pentapeptide-transferase (EC 2.7.8.13). Genes: mraY_1 (NRB56_11170, A0A7K0DID1), mraY_2 (NRB56_13670, A0A7K0DJH3)
  UDP-N-acetyl-alpha-D-muramoyl-L-alanyl-gamma-D-glutamyl-meso-2,6-diaminopimeloyl-D-alanyl-D-alanine + di-trans,octa-cis-undecaprenyl phosphate = di-trans,octa-cis-undecaprenyl diphospho-N-acetyl-alpha-D-muramoyl-L-alanyl-D-glutamyl-meso-2,6-diaminopimeloyl-D-alanyl-D-alanine + UMP [RHEA:28386]
Member: undecaprenyldiphospho-muramoylpentapeptide beta-N-acetylglucosaminyltransferase (EC 2.4.1.227). Genes: murG (NRB56_11140, A0A7K0DIR0)
  di-trans,octa-cis-undecaprenyl diphospho-N-acetyl-alpha-D-muramoyl-L-alanyl-D-glutamyl-meso-2,6-diaminopimeloyl-D-alanyl-D-alanine + UDP-N-acetyl-alpha-D-glucosamine = di-trans,octa-cis-undecaprenyl diphospho-[N-acetyl-alpha-D-glucosaminyl-(1->4)]-N-acetyl-alpha-D-muramoyl-L-alanyl-D-glutamyl-meso-2,6-diaminopimeloyl-D-alanyl-D-alanine + UDP + H(+) [RHEA:31227]
Member: lipid II isoglutaminyl synthase (glutamine-hydrolyzing) (EC 6.3.5.13); glutaminase (EC 3.5.1.2). Genes: cobQ_2 (NRB56_71190, A0A7K0E0B0)
  beta-D-GlcNAc-(1->4)-Mur2Ac(oyl-L-Ala-gamma-D-Glu-L-Lys-D-Ala-D-Ala)-di-trans,octa-cis-undecaprenyl diphosphate + L-glutamine + ATP + H2O = beta-D-GlcNAc-(1->4)-Mur2Ac(oyl-L-Ala-D-isoglutaminyl-L-Lys-D-Ala-D-Ala)-di-trans,octa-cis-undecaprenyl diphosphate + L-glutamate + ADP + phosphate + H(+) [RHEA:57928]
  L-glutamine + H2O = L-glutamate + NH4(+) [RHEA:15889]
Member: lipid II isoglutaminyl synthase (glutamine-hydrolyzing) (EC 6.3.5.13). Genes: murD_2 (NRB56_71180, A0A7K0E0B9)
  beta-D-GlcNAc-(1->4)-Mur2Ac(oyl-L-Ala-gamma-D-Glu-L-Lys-D-Ala-D-Ala)-di-trans,octa-cis-undecaprenyl diphosphate + L-glutamine + ATP + H2O = beta-D-GlcNAc-(1->4)-Mur2Ac(oyl-L-Ala-D-isoglutaminyl-L-Lys-D-Ala-D-Ala)-di-trans,octa-cis-undecaprenyl diphosphate + L-glutamate + ADP + phosphate + H(+) [RHEA:57928]
  beta-D-GlcNAc-(1->4)-Mur2Ac(oyl-L-Ala-gamma-D-O-P-Glu-L-Lys-D-Ala-D-Ala)-di-trans,octa-cis-undecaprenyl diphosphate + NH4(+) = beta-D-GlcNAc-(1->4)-Mur2Ac(oyl-L-Ala-D-isoglutaminyl-L-Lys-D-Ala-D-Ala)-di-trans,octa-cis-undecaprenyl diphosphate + phosphate + H(+) [RHEA:57932]
  beta-D-GlcNAc-(1->4)-Mur2Ac(oyl-L-Ala-gamma-D-Glu-L-Lys-D-Ala-D-Ala)-di-trans,octa-cis-undecaprenyl diphosphate + ATP = beta-D-GlcNAc-(1->4)-Mur2Ac(oyl-L-Ala-gamma-D-O-P-Glu-L-Lys-D-Ala-D-Ala)-di-trans,octa-cis-undecaprenyl diphosphate + ADP [RHEA:59488]
Other members. Genes: NRB56_13590 (A0A7K0DJ11), ldtB_1 (NRB56_18730, A0A7K0DKS2), NRB56_26270 (A0A7K0DMR1), NRB56_34580 (A0A7K0DQ32), ldtB_2 (NRB56_36850, A0A7K0DRU2), NRB56_57640 (A0A7K0DWL7), ldtA (NRB56_70780, A0A7K0E080)

Pathway: peptidoglycan biosynthesis (cell wall biogenesis) in Nocardia aurantia.
